L-glutamate degradation via mesaconate pathway in Natronolimnohabitans innermongolicus JCM 12255

Class: Amino-acid degradation. Proteins placed by automatic annotation (unreviewed entries).

Sub-pathway: acetate and pyruvate from L-glutamate
Step 1 of 4: methylaspartate mutase (EC 5.4.99.1). Genes: glmS (C493_16155, L9WW84), glmE (C493_01340, L9XJX0), glmS (C493_01335, L9XKC6)
  (2S,3S)-3-methyl-L-aspartate = L-glutamate [RHEA:12857]
Step 2 of 4: methylaspartate ammonia-lyase (EC 4.3.1.2). Genes: C493_01345 (L9XMJ1)
  (2S,3S)-3-methyl-L-aspartate = mesaconate + NH4(+) [RHEA:12829]
